# Solute transport > primary active transport > ABC superfamily

Organism: Oryza alta
Source: MapMan bin assignment (PLAZA 5.0)

Solute transport > primary active transport > ABC superfamily > ABC1 family (88):
GWHGAZTO055009 GWHGAZTO071861 GWHGAZTO068669 GWHGAZTO033154 GWHGAZTO028323 GWHGAZTO053470 GWHGAZTO022073 GWHGAZTO054575 GWHGAZTO036018 GWHGAZTO084964 GWHGAZTO004552 GWHGAZTO096379 GWHGAZTO085907 GWHGAZTO057165 GWHGAZTO045532 GWHGAZTO039324 GWHGAZTO079601 GWHGAZTO032379 GWHGAZTO043736 GWHGAZTO029905 GWHGAZTO030134 GWHGAZTO059417 GWHGAZTO076640 GWHGAZTO028326 GWHGAZTO080832
GWHGAZTO056913 GWHGAZTO037033 GWHGAZTO002557 GWHGAZTO002125 GWHGAZTO007196 GWHGAZTO031153 GWHGAZTO056906 GWHGAZTO081688 GWHGAZTO059504 GWHGAZTO031491 GWHGAZTO020209 GWHGAZTO023391 GWHGAZTO032644 GWHGAZTO088037 GWHGAZTO069662 GWHGAZTO036016 GWHGAZTO015465 GWHGAZTO045723 GWHGAZTO096381 GWHGAZTO022444 GWHGAZTO003234 GWHGAZTO058811 GWHGAZTO015467 GWHGAZTO046772 GWHGAZTO085632
GWHGAZTO079822 GWHGAZTO006470 GWHGAZTO028324 GWHGAZTO026748 GWHGAZTO004546 GWHGAZTO040597 GWHGAZTO006557 GWHGAZTO000803 GWHGAZTO029454 GWHGAZTO007104 GWHGAZTO031154 GWHGAZTO059505 GWHGAZTO016929 GWHGAZTO041005 GWHGAZTO053890 GWHGAZTO004823 GWHGAZTO084961 GWHGAZTO032645 GWHGAZTO082184 GWHGAZTO017775 GWHGAZTO055602 GWHGAZTO003228 GWHGAZTO018054 GWHGAZTO079135 GWHGAZTO001817
GWHGAZTO062706 GWHGAZTO046775 GWHGAZTO037252 GWHGAZTO049804 GWHGAZTO093585 GWHGAZTO091253 GWHGAZTO010512 GWHGAZTO000449 GWHGAZTO036725 GWHGAZTO081437 GWHGAZTO031746 GWHGAZTO056905 GWHGAZTO004545

Solute transport > primary active transport > ABC superfamily > ABC2 family (110):
- GWHGAZTO000573
- GWHGAZTO001839
- GWHGAZTO001840
- GWHGAZTO002478
- GWHGAZTO003094
- GWHGAZTO003760
- GWHGAZTO003766
- GWHGAZTO003767
- GWHGAZTO003771
- GWHGAZTO003846
- GWHGAZTO005842
- GWHGAZTO007449
- GWHGAZTO008749
- GWHGAZTO009187
- GWHGAZTO010028
- GWHGAZTO010699
- GWHGAZTO011516
- GWHGAZTO012565
- GWHGAZTO014525
- GWHGAZTO017107
- GWHGAZTO017138
- GWHGAZTO017359
- GWHGAZTO022200
- GWHGAZTO023412
- GWHGAZTO023414
- GWHGAZTO027704
- GWHGAZTO028217
- GWHGAZTO030587
- GWHGAZTO032295
- GWHGAZTO032487
- GWHGAZTO032490
- GWHGAZTO033341
- GWHGAZTO034576
- GWHGAZTO038950
- GWHGAZTO039280
- GWHGAZTO039479
- GWHGAZTO039585
- GWHGAZTO040972
- GWHGAZTO041466
- GWHGAZTO043143
- GWHGAZTO044214
- GWHGAZTO046262
- GWHGAZTO046861
- GWHGAZTO048341
- GWHGAZTO048390
- GWHGAZTO048392
- GWHGAZTO048393
- GWHGAZTO049614
- GWHGAZTO050024
- GWHGAZTO050864
- GWHGAZTO050865
- GWHGAZTO050973
- GWHGAZTO051893
- GWHGAZTO053053
- GWHGAZTO053501
- GWHGAZTO054904
- GWHGAZTO055470
- GWHGAZTO055471
- GWHGAZTO056132
- GWHGAZTO056133
- GWHGAZTO056137
- GWHGAZTO056189
- GWHGAZTO057168
- GWHGAZTO058164
- GWHGAZTO059990
- GWHGAZTO061103
- GWHGAZTO061509
- GWHGAZTO062275
- GWHGAZTO062858
- GWHGAZTO063798
- GWHGAZTO064604
- GWHGAZTO065250
- GWHGAZTO066092
- GWHGAZTO066408
- GWHGAZTO067101
- GWHGAZTO067103
- GWHGAZTO067109
- GWHGAZTO067111
- GWHGAZTO068838
- GWHGAZTO068858
- GWHGAZTO069083
- GWHGAZTO073246
- GWHGAZTO077557
- GWHGAZTO077998
- GWHGAZTO080241
- GWHGAZTO081540
- GWHGAZTO082402
- GWHGAZTO083483
- GWHGAZTO087643
- GWHGAZTO087989
- GWHGAZTO088163
- GWHGAZTO088315
- GWHGAZTO089357
- GWHGAZTO089358
- GWHGAZTO089359
- GWHGAZTO090729
- GWHGAZTO091719
- GWHGAZTO093689
- GWHGAZTO094915
- GWHGAZTO094954
- GWHGAZTO094955
- GWHGAZTO094956
- GWHGAZTO096194
- GWHGAZTO097301
- GWHGAZTO097302
- GWHGAZTO097307
- GWHGAZTO097308
- GWHGAZTO097414
- GWHGAZTO098305
- GWHGAZTO098308

Identifier: 24.1.3
Parent bin: Solute transport > primary active transport
Child terms with annotated genes: Solute transport > primary active transport > ABC superfamily > ABC1 family (88); Solute transport > primary active transport > ABC superfamily > ABC2 family (110)
